Fatty acid biosynthesis in Falsibacillus albus

Class: Lipid metabolism. Proteins placed by automatic annotation (unreviewed entries).

Member: beta-ketoacyl-[acyl-carrier-protein] synthase III (EC 2.3.1.180); branched-chain beta-ketoacyl-[acyl-carrier-protein] synthase (EC 2.3.1.300). Genes: fabH (D9X91_03360, A0A3L7K988)
  malonyl-[ACP] + acetyl-CoA + H(+) = 3-oxobutanoyl-[ACP] + CO2 + CoA [RHEA:12080]
  2-methylpropanoyl-CoA + malonyl-[ACP] + H(+) = 4-methyl-3-oxopentanoyl-[ACP] + CO2 + CoA [RHEA:42268]
  butanoyl-CoA + malonyl-[ACP] + H(+) = 3-oxohexanoyl-[ACP] + CO2 + CoA [RHEA:42248]
  hexanoyl-CoA + malonyl-[ACP] + H(+) = 3-oxooctanoyl-[ACP] + CO2 + CoA [RHEA:42256]
  3-methylbutanoyl-CoA + malonyl-[ACP] + H(+) = 5-methyl-3-oxohexanoyl-[ACP] + CO2 + CoA [RHEA:42272]
  propanoyl-CoA + malonyl-[ACP] + H(+) = 3-oxopentanoyl-[ACP] + CO2 + CoA [RHEA:42244]
  (2S)-2-methylbutanoyl-CoA + malonyl-[ACP] + H(+) = (4S)-4-methyl-3-oxohexanoyl-[ACP] + CO2 + CoA [RHEA:42276]
  heptanoyl-CoA + malonyl-[ACP] + H(+) = 3-oxononanoyl-[ACP] + CO2 + CoA [RHEA:42260]
  pentanoyl-CoA + malonyl-[ACP] + H(+) = 3-oxoheptanoyl-[ACP] + CO2 + CoA [RHEA:42252]
Member: 3-oxoacyl-[acyl-carrier-protein] reductase (EC 1.1.1.100). Genes: fabG (D9X91_09125, A0A3L7JZN1), fabG (D9X91_03620, A0A3L7K9D9)
  a (3R)-hydroxyacyl-[ACP] + NADP(+) = a 3-oxoacyl-[ACP] + NADPH + H(+) [RHEA:17397]
Member: beta-ketoacyl-[acyl-carrier-protein] synthase I (EC 2.3.1.41); beta-ketoacyl-[acyl-carrier-protein] synthase II (EC 2.3.1.179). Genes: fabF (D9X91_03355, A0A3L7K551)
  a fatty acyl-[ACP] + malonyl-[ACP] + H(+) = a 3-oxoacyl-[ACP] + holo-[ACP] + CO2 [RHEA:22836]
  (9Z)-hexadecenoyl-[ACP] + malonyl-[ACP] + H(+) = 3-oxo-(11Z)-octadecenoyl-[ACP] + holo-[ACP] + CO2 [RHEA:55040]
Other members. Genes: acpP (D9X91_09120, A0A3L7JZR4), accB (D9X91_02500, A0A3L7K6R4)
